One subsystem of EMBL GEMs Microbacterium azadirachtae ARN176, a genome-scale metabolic model of Microbacterium azadirachtae ARN176: 13 reactions and 18 genes.
The model file names no subsystems; reactions are grouped by the subsystem or pathway that their identifiers have in BiGG, VMH, KEGG or MetaCyc, so a group may be only a fragment of its pathway.

1. Fumarate reductase, EC 1.3.99.1
   2-Demethylmenaquinol 8 + Fumarate => 2-Demethylmenaquinone 8 + Succinate  (cytosol)
   Genes: (WP_045270378.1 and WP_045270856.1 and WP_045270857.1 and WP_082076535.1) or (WP_045270856.1 and WP_045270857.1 and WP_045270858.1 and WP_082076535.1)

2. Succinyl-CoA synthetase (ADP-forming), EC 6.2.1.5
   ATP + CoA + Succinate <=> ADP + Phosphate + Succinyl-CoA  (cytosol)
   Genes: WP_045271984.1 and WP_045271985.1

3. Fumarase, EC 4.2.1.2
   Fumarate + H2O <=> L-Malate  (cytosol)
   Genes: WP_045272188.1

4. Malate dehydrogenase, EC 1.1.1.37
   L-Malate + NAD+ <=> H+ + NADH + Oxaloacetate  (cytosol)
   Genes: WP_045272673.1

5. Citrate synthase, EC 2.3.3.3
   Acetyl-CoA + H2O + Oxaloacetate => Citrate + CoA + H+  (cytosol)
   Genes: WP_045270421.1 or WP_045273007.1 or WP_045273283.1 or WP_082076727.1

6. Aconitase, EC 4.2.1.3
   Citrate <=> Isocitrate  (cytosol)
   Genes: WP_045273004.1

7. Isocitrate dehydrogenase (NADP), EC 1.1.1.42
   Isocitrate + NADP+ <=> 2-Oxoglutarate + CO2 + NADPH  (cytosol)
   Genes: WP_045271962.1

8. 2 oxoglutarate decarboxylase, EC 4.1.1.71
   2-Oxoglutarate + H+ => CO2 + Succinic semialdehyde  (cytosol)
   Genes: WP_082076915.1

9. Citrate lyase, EC 4.1.3.6
   Citrate => Acetate + Oxaloacetate  (cytosol)
   Genes: WP_045272848.1

10. Malate dehydrogenase (ubiquinone 8 as acceptor)
   L-Malate + Ubiquinone-8 => Oxaloacetate + Ubiquinol-8  (cytosol)
   Genes: WP_045273413.1

11. Malate dehydrogenase (menaquinone 8 as acceptor)
   L-Malate + Menaquinone 8 => Menaquinol 8 + Oxaloacetate  (cytosol)
   Genes: WP_045273413.1

12. Fumarate reductase
   Fumarate + Menaquinol 8 => Menaquinone 8 + Succinate  (cytosol)
   Genes: (WP_045270378.1 and WP_045270856.1 and WP_045270857.1 and WP_082076535.1) or (WP_045270856.1 and WP_045270857.1 and WP_045270858.1 and WP_082076535.1)

13. Succinate dehydrogenase, EC 1.3.5.1
   FADH2 + Fumarate => FAD + Succinate  (cytosol)
   Genes: (WP_045270378.1 and WP_045270856.1 and WP_045270857.1 and WP_082076535.1) or (WP_045270856.1 and WP_045270857.1 and WP_045270858.1 and WP_082076535.1)

Genes: WP_045273004.1, WP_045272848.1, WP_045270421.1, WP_045273007.1, WP_045273283.1, WP_082076727.1, WP_045270378.1, WP_045270856.1, WP_045270857.1, WP_082076535.1, WP_045270858.1, WP_045272188.1, WP_045271962.1, WP_045272673.1, WP_045273413.1, WP_082076915.1, WP_045271984.1, WP_045271985.1

Subsystem: Citric Acid Cycle